# Autophagy - animal - Suncus etruscus (white-toothed pygmy shrew)
KEGG pathway setr04140
Organism: Suncus etruscus (white-toothed pygmy shrew) (Eukaryotes > Animals > Mammals > Eulipotyphla)
The steps and any description are KEGG's general ones. This genome's genes are matched to them by orthology.
Class: Cellular Processes > Transport and catabolism

[Interactions and regulation (reference wiring, genes placed by orthology)]
  The complex of IGF1R + INS activates IRS1 group (IRS1, IRS2, IRS4, 126029954 [IRS3]).
  The complex of IGF1R + INS indirectly activates HRAS group (HRAS, KRAS, NRAS, MRAS, RRAS, RRAS2).
  IRS1 group activates PIK3CD group (PIK3CD, PIK3CB, PIK3CA, PIK3R1, PIK3R3, PIK3R2).
  PIK3CD group activates Phosphatidylinositol-3,4,5-trisphosphate by phosphorylation.
  Phosphatidylinositol-3,4,5-trisphosphate activates PDPK1.
  PDPK1 activates AKT3/AKT2/AKT1 by phosphorylation.
  AKT3/AKT2/AKT1 inhibits the complex of TSC2 + TSC1 by phosphorylation.
  The complex of TSC2 + TSC1 inhibits RHEB.
  RHEB activates the complex of RPTOR + DEPTOR + MTOR + AKT1S1 + MLST8.
  The complex of RPTOR + DEPTOR + MTOR + AKT1S1 + MLST8 activates IGBP1 and RPS6KB1/RPS6KB2.
  The complex of RPTOR + DEPTOR + MTOR + AKT1S1 + MLST8 inhibits ULK1/ULK2 and ATG13 by phosphorylation.
  RPS6KB1/RPS6KB2 indirectly inhibits IRS1 group.
  IGBP1 activates PPP2CB/PPP2CA.
  PPP2CB/PPP2CA inhibits ULK1/ULK2 by dephosphorylation.
  ULK1/ULK2 activates ATG2B/ATG2A, RB1CC1, ATG13, BECN2/BECN1, AMBRA1 and SMCR8 by phosphorylation.
  ULK1/ULK2 activates ATG14.
  ULK1/ULK2 binds ATG101.
  ATG13 activates ATG9A/ATG9B, ATG14 and VMP1.
  ATG13 binds RB1CC1 and ATG101.
  RB1CC1 activates ATG16L1/ATG16L2.
  VMP1 activates BECN2/BECN1.
  BECN2/BECN1 activates NRBF2 and 126001931 [PIK3C3]/126004512 [PIK3C3].
  NRBF2 activates 126001931 [PIK3C3]/126004512 [PIK3C3].
  126001931 [PIK3C3]/126004512 [PIK3C3] activates 1-Phosphatidyl-D-myo-inositol by phosphorylation.
  ATG14 activates NRBF2.
  ATG14 binds BECN2/BECN1.
  ATG2B/ATG2A binds WIPI1 group (WIPI1, WIPI2, WDR45, WDR45B, 126004417 [WIPI1_2]).
  WIPI1 group activates ATG16L1/ATG16L2.
  AMBRA1 activates BECN2/BECN1 by phosphorylation.
  AMBRA1 activates TRAF6.
  TRAF6 activates ULK1/ULK2 by ubiquitination.
  HRAS group indirectly activates PDPK1.
  HRAS group activates RAF1.
  RAF1 activates MAP2K1/MAP2K2 by phosphorylation.
  MAP2K1/MAP2K2 activates MAPK3/MAPK1 by phosphorylation.
  MAPK3/MAPK1 activates the complex of TSC2 + TSC1 by phosphorylation.
  PTEN inhibits Phosphatidylinositol-3,4,5-trisphosphate by dephosphorylation.
  DEPTOR inhibits MTOR.
  The complex of TBK1 + TANK activates SMCR8 by phosphorylation.
  The complex of C9orf72 + WDR41 + SMCR8 activates RAB8A/RAB39B/126011739 [RAB39B].
  RAB8A/RAB39B/126011739 [RAB39B] binds GDP.
  RAB8A/RAB39B/126011739 [RAB39B] binds GTP.
  RAB8A/RAB39B/126011739 [RAB39B] activates SQSTM1.
  RAB1A activates C9orf72.
  C9orf72 binds ULK1/ULK2, ATG13 and RB1CC1.
  HIF1A indirectly activates DDIT4 and BNIP3.
  BNIP3 inhibits RHEB and the complex of BCL2 + BCL2L1.
  The complex of BCL2 + BCL2L1 inhibits BECN2/BECN1.
  DDIT4 activates the complex of TSC2 + TSC1.
  PRKCD activates MAPK9/MAPK10/MAPK8.
  MAPK9/MAPK10/MAPK8 inhibits the complex of BCL2 + BCL2L1 by phosphorylation.
  The complex of RRAGB/RRAGA + RRAGD/RRAGC activates the complex of RPTOR + DEPTOR + MTOR + AKT1S1 + MLST8.
  MLST8 binds MTOR.
  STK11 activates PRKAA1/PRKAA2 by phosphorylation.
  PRKAA1/PRKAA2 activates the complex of TSC2 + TSC1 by phosphorylation.
  PRKAA1/PRKAA2 inhibits RPTOR by phosphorylation.
  RPTOR binds MTOR.
  CAMKK2 activates PRKAA1/PRKAA2 by phosphorylation.
  MAP3K7 activates PRKAA1/PRKAA2 by phosphorylation.
  PRKACB/PRKACA inhibits PRKAA1/PRKAA2, ULK1/ULK2, ATG13 and GABARAP group (GABARAP, GABARAPL1, GABARAPL2, EMCN, MAP1LC3A, MAP1LC3B) by phosphorylation.
  PRKACB/PRKACA activates AKT1S1 by phosphorylation.
  AKT1S1 inhibits MTOR and RPTOR.
  ITPR1 inhibits BECN2/BECN1.
  TP53INP2 activates VMP1 and GABARAP group.
  STX17 activates ATG14.
  SUPT20H group (SUPT20H, 125998761 [SUPT20H], 125998762 [SUPT20H], 125998797 [SUPT20H]) activates ATG9A/ATG9B.
  SH3GLB1 activates UVRAG and ATG9A/ATG9B.
  UVRAG indirectly inhibits ATG14.
  UVRAG activates RUBCN and BECN2/BECN1.
  RUBCN indirectly inhibits 126001931 [PIK3C3]/126004512 [PIK3C3].
  ERN1 indirectly activates MAPK9/MAPK10/MAPK8.
  EIF2AK3 phosphorylates EIF2S1.
  EIF2AK4 phosphorylates EIF2S1.
  DAPK1/DAPK2/DAPK3 activates BECN2/BECN1 by phosphorylation.
  BAD inhibits the complex of BCL2 + BCL2L1.
  HMGB1/125998835 [HMGB1]/125999541 [HMGB1] activates BECN2/BECN1.
  PIK3R4 activates 126001931 [PIK3C3]/126004512 [PIK3C3].
  MTMR4/MTMR3 inhibits 1-Phosphatidyl-1D-myo-inositol 3-phosphate by dephosphorylation.
  1-Phosphatidyl-1D-myo-inositol 3-phosphate activates WIPI1 group and ZFYVE1.
  MTMR14 inhibits 1-Phosphatidyl-1D-myo-inositol 3-phosphate by dephosphorylation.
  ATG7 activates ATG12 and GABARAP group.
  ATG12 binds ATG5.
  ATG10 activates ATG12.
  ATG16L1/ATG16L2 binds the complex of ATG5 + ATG12.
  RAB33B activates ATG16L1/ATG16L2.
  The complex of ATG12 + ATG5 + ATG16L1/ATG16L2 activates ATG3.
  The complex of ATG12 + ATG5 + ATG16L1/ATG16L2 indirectly activates GABARAP group.
  ATG3 activates GABARAP group.
  PRKCQ indirectly activates GABARAP group.
  ATG4A group (ATG4A, ATG4B, ATG4C, ATG4D) activates GABARAP group.
  CFLAR inhibits ATG3.
  Phosphatidylethanolamine binds GABARAP group.
  GABARAP group binds SQSTM1 group (SQSTM1, NBR1, OPTN, CALCOCO2, TAX1BP1, WDFY3).
  SQSTM1 group binds UBA52 group (UBA52, RPS27A, UBC, UBB, 126011478 [RP-L40e], 126011332 [RP-S27Ae]).
  STX17 binds SNAP29.
  SNAP29 binds VAMP8.
  YKT6 binds SNAP29.
  SNAP29 binds STX7.
  GABARAP group binds EPG5, PLEKHM1, VPS11 group (VPS11, VPS16, VPS18, VPS33A, VPS39, VPS41), BIRC6 and GORASP1/GORASP2.
  EPG5 binds RAB7A/RAB7B.
  GORASP1/GORASP2 binds LAMP2/LAMP1.
  VPS11 group binds RAB7A/RAB7B.
  PLEKHM1 binds RAB7A/RAB7B.

[Genes]
  126001931: phosphatidylinositol 3-kinase catalytic subunit type 3 [K00914; EC 2.7.1.137]
  126004512: LOW QUALITY PROTEIN: phosphatidylinositol 3-kinase catalytic subunit type 3-like [K00914; EC 2.7.1.137]
  PIK3CD (126011501): phosphatidylinositol 4,5-bisphosphate 3-kinase catalytic subunit delta isoform [K00922; EC 2.7.1.153]
  PIK3CB (126012035): phosphatidylinositol 4,5-bisphosphate 3-kinase catalytic subunit beta isoform [K00922; EC 2.7.1.153]
  PIK3CA (126012036): phosphatidylinositol 4,5-bisphosphate 3-kinase catalytic subunit alpha isoform [K00922; EC 2.7.1.153]
  PTEN (125995101): phosphatidylinositol 3,4,5-trisphosphate 3-phosphatase and dual-specificity protein phosphatase PTEN [K01110; EC 3.1.3.16, 3.1.3.48, 3.1.3.67]
  CTSB (126005821): cathepsin B [K01363; EC 3.4.22.1]
  126006740: procathepsin L-like [K01365; EC 3.4.22.15]
  CTSD (126019064): cathepsin D isoform X1 [K01379; EC 3.4.23.5]
  BAD (126017861): bcl2-associated agonist of cell death [K02158]
  BCL2 (126020600): apoptosis regulator Bcl-2 [K02161]
  PIK3R1 (126001552): LOW QUALITY PROTEIN: phosphatidylinositol 3-kinase regulatory subunit alpha [K02649]
  PIK3R3 (126011086): phosphatidylinositol 3-kinase regulatory subunit gamma isoform X1 [K02649]
  PIK3R2 (126030200): phosphatidylinositol 3-kinase regulatory subunit beta [K02649]
  HRAS (126019084): GTPase HRas [K02833]
  126011478: ubiquitin-large subunit ribosomal protein L40e [K02927]
  UBA52 (126029465): ubiquitin-60S ribosomal protein L40 [K02927]
  126011332: ubiquitin-40S ribosomal protein S27a-like [K02977]
  RPS27A (126024387): ubiquitin-40S ribosomal protein S27a [K02977]
  TRAF6 (126017923): TNF receptor-associated factor 6 [K03175; EC 2.3.2.27]
  EIF2S1 (126004063): eukaryotic translation initiation factor 2 subunit 1 [K03237]
  PRKACB (126005939): cAMP-dependent protein kinase catalytic subunit beta isoform X1 [K04345; EC 2.7.11.11]
  PRKACA (126030328): cAMP-dependent protein kinase catalytic subunit alpha [K04345; EC 2.7.11.11]
  RAF1 (125998044): RAF proto-oncogene serine/threonine-protein kinase isoform X1 [K04366; EC 2.7.11.1]
  MAP2K1 (126021920): dual specificity mitogen-activated protein kinase kinase 1 [K04368; EC 2.7.12.2]
  MAP2K2 (126029670): dual specificity mitogen-activated protein kinase kinase 2 [K04369; EC 2.7.12.2]
  MAPK3 (126029893): mitogen-activated protein kinase 3 [K04371; EC 2.7.11.24]
  MAPK1 (126033704): mitogen-activated protein kinase 1 [K04371; EC 2.7.11.24]
  PPP2CB (126006854): serine/threonine-protein phosphatase 2A catalytic subunit beta isoform [K04382; EC 3.1.3.16]
  PPP2CA (126027762): serine/threonine-protein phosphatase 2A catalytic subunit alpha isoform [K04382; EC 3.1.3.16]
  MAP3K7 (126006708): mitogen-activated protein kinase kinase kinase 7 isoform X1 [K04427; EC 2.7.11.25]
  MAPK9 (126015663): mitogen-activated protein kinase 9 isoform X1 [K04440; EC 2.7.11.24]
  MAPK10 (126032054): mitogen-activated protein kinase 10 isoform X1 [K04440; EC 2.7.11.24]
  MAPK8 (126033690): mitogen-activated protein kinase 8 isoform X1 [K04440; EC 2.7.11.24]
  AKT3 (126013417): RAC-gamma serine/threonine-protein kinase isoform X1 [K04456; EC 2.7.11.1]
  AKT2 (126028133): RAC-beta serine/threonine-protein kinase [K04456; EC 2.7.11.1]
  AKT1 (126033346): RAC-alpha serine/threonine-protein kinase [K04456; EC 2.7.11.1]
  INS (126019098): insulin [K04526]
  BCL2L1 (126017437): bcl-2-like protein 1 [K04570]
  RPS6KB1 (126006378): ribosomal protein S6 kinase beta-1 [K04688; EC 2.7.11.1]
  RPS6KB2 (126019034): ribosomal protein S6 kinase beta-2 isoform X1 [K04688; EC 2.7.11.1]
  CFLAR (126009011): CASP8 and FADD-like apoptosis regulator [K04724]
  ITPR1 (125998103): inositol 1,4,5-trisphosphate receptor type 1 isoform X1 [K04958]
  IGF1R (126021814): insulin-like growth factor 1 receptor [K05087; EC 2.7.10.1]
  TBK1 (126021869): serine/threonine-protein kinase TBK1 isoform X1 [K05410; EC 2.7.11.10]
  PRKCD (126013204): protein kinase C delta type [K06068; EC 2.7.11.13]
  PDPK1 (126001240): 3-phosphoinositide-dependent protein kinase 1 isoform X1 [K06276; EC 2.7.11.1]
  LAMP2 (125999519): lysosome-associated membrane glycoprotein 2 isoform X1 [K06528]
  LAMP1 (126016023): lysosome-associated membrane glycoprotein 1 [K06528]
  IRS2 (126015552): insulin receptor substrate 2 [K07187]
  PRKAA1 (126000044): LOW QUALITY PROTEIN: 5'-AMP-activated protein kinase catalytic subunit alpha-1 [K07198; EC 2.7.11.31]
  PRKAA2 (126010983): LOW QUALITY PROTEIN: 5'-AMP-activated protein kinase catalytic subunit alpha-2 [K07198; EC 2.7.11.31]
  MTOR (126011494): serine/threonine-protein kinase mTOR [K07203; EC 2.7.11.1]
  RPTOR (126012995): regulatory-associated protein of mTOR isoform X1 [K07204]
  TSC1 (126009519): hamartin [K07206]
  TSC2 (126000897): tuberin isoform X1 [K07207]
  RHEB (126016192): GTP-binding protein Rheb [K07208]
  STK11 (126029629): serine/threonine-protein kinase STK11 [K07298; EC 2.7.11.1]
  CAMKK2 (126030591): calcium/calmodulin-dependent protein kinase kinase 2 [K07359; EC 2.7.11.17]
  KRAS (126022823): GTPase KRas isoform X1 [K07827]
  NRAS (125997372): GTPase NRas [K07828]
  RRAS (126027209): ras-related protein R-Ras [K07829]
  RRAS2 (126018972): ras-related protein R-Ras2 [K07830]
  MRAS (126012178): ras-related protein M-Ras [K07831]
  RAB1A (126024358): ras-related protein Rab-1A [K07874]
  RAB7A (125998267): ras-related protein Rab-7a [K07897; EC 3.6.5.2]
  RAB7B (126004559): ras-related protein Rab-7b [K07898]
  RAB8A (126029472): ras-related protein Rab-8A [K07901]
  RAB33B (126003790): ras-related protein Rab-33B [K07920]
  RAB39B (125998654): ras-related protein Rab-39B [K07925]
  126011739: LOW QUALITY PROTEIN: ras-related protein Rab-39B-like [K07925]
  MLST8 (126001217): target of rapamycin complex subunit LST8 [K08266]
  HIF1A (126003986): hypoxia-inducible factor 1 alpha [K08268]
  ULK2 (126013657): LOW QUALITY PROTEIN: serine/threonine-protein kinase ULK2 [K08269; EC 2.7.11.1]
  DDIT4 (126030939): DNA-damage-inducible transcript 4 [K08270]
  ATG13 (126017643): autophagy-related protein 13 isoform X1 [K08331]
  PIK3R4 (125998220): phosphoinositide 3-kinase regulatory subunit 4 isoform X1 [K08333; EC 2.7.11.1]
  BECN2 (126014252): LOW QUALITY PROTEIN: beclin-2 [K08334]
  BECN1 (126017825): beclin-1 [K08334]
  ATG12 (126006116): ubiquitin-like protein ATG12 isoform X1 [K08336]
  ATG7 (125998043): ubiquitin-like modifier-activating enzyme ATG7 [K08337]
  ATG5 (126005900): autophagy protein 5 isoform X1 [K08339]
  GABARAP (125998017): gamma-aminobutyric acid receptor-associated protein [K08341]
  GABARAPL1 (126022272): gamma-aminobutyric acid receptor-associated protein-like 1 [K08341]
  GABARAPL2 (126027464): gamma-aminobutyric acid receptor-associated protein-like 2 [K08341]
  EMCN (126027540): LOW QUALITY PROTEIN: endomucin [K08341]
  ATG4A (125999522): cysteine protease ATG4A [K08342; EC 3.4.22.-]
  ATG4B (126009103): cysteine protease ATG4B [K08342; EC 3.4.22.-]
  ATG4C (126010811): cysteine protease ATG4C [K08342; EC 3.4.22.-]
  ATG4D (126030272): cysteine protease ATG4D [K08342; EC 3.4.22.-]
  ATG3 (126026079): ubiquitin-like-conjugating enzyme ATG3 [K08343]
  STX7 (126024755): syntaxin-7 isoform X1 [K08488]
  STX17 (126003834): syntaxin-17 [K08491]
  SNAP29 (126033720): synaptosomal-associated protein 29 [K08509]
  VAMP8 (126024529): vesicle-associated membrane protein 8 [K08512]
  YKT6 (126031390): synaptobrevin homolog YKT6 isoform X1 [K08516]
  UBC (126002022): polyubiquitin-C isoform X1 [K08770]
  UBB (126013678): polyubiquitin-B isoform X1 [K08770]
  DAPK1 (126023228): death-associated protein kinase 1 [K08803; EC 2.7.11.1]
  DAPK2 (126023621): death-associated protein kinase 2 [K08803; EC 2.7.11.1]
  DAPK3 (126029686): death-associated protein kinase 3 [K08803; EC 2.7.11.1]
  ERN1 (126016565): serine/threonine-protein kinase/endoribonuclease IRE1 [K08852; EC 2.7.11.1, 3.1.26.-]
  EIF2AK3 (126024479): eukaryotic translation initiation factor 2-alpha kinase 3 [K08860; EC 2.7.11.1]
  MAP1LC3A (126017478): microtubule-associated proteins 1A\/1B light chain 3A [K10435]
  MAP1LC3B (126027790): microtubule-associated proteins 1A\/1B light chain 3B [K10435]
  BIRC6 (126024312): baculoviral IAP repeat-containing protein 6 [K10586; EC 2.3.2.23]
  125998835: high mobility group protein B1-like [K10802]
  125999541: high mobility group protein B1-like [K10802]
  HMGB1 (126016276): high mobility group protein B1 [K10802]
  SH3GLB1 (126005930): endophilin-B1 isoform X1 [K11248]
  TANK (126009026): TRAF family member-associated NF-kappa-B activator [K12650]
  SQSTM1 (126015660): sequestosome-1 isoform X1 [K14381]
  BNIP3 (126033617): BCL2\/adenovirus E1B 19 kDa protein-interacting protein 3 [K15464]
  IRS1 (126001122): insulin receptor substrate 1 [K16172]
  AKT1S1 (126027823): proline-rich AKT1 substrate 1 isoform X1 [K16184]
  RRAGB (125999228): Ras-related GTP-binding protein A/B [K16185]
  RRAGA (126002465): Ras-related GTP-binding protein A/B [K16185]
  RRAGD (126006737): Ras-related GTP-binding protein C/D [K16186]
  RRAGC (126011158): Ras-related GTP-binding protein C/D [K16186]
  EIF2AK4 (126024708): eIF-2-alpha kinase GCN2 [K16196; EC 2.7.11.1]
  126029954: insulin receptor substrate 3 [K17445]
  IRS4 (125999066): LOW QUALITY PROTEIN: insulin receptor substrate 4 [K17446]
  RB1CC1 (126020437): RB1-inducible coiled-coil protein 1 isoform X1 [K17589]
  ZFYVE1 (126003990): zinc finger FYVE domain-containing protein 1 [K17603]
  IGBP1 (125999237): immunoglobulin-binding protein 1 [K17606]
  ATG10 (125998272): LOW QUALITY PROTEIN: ubiquitin-like-conjugating enzyme ATG10 [K17888]
  ATG14 (126004135): beclin 1-associated autophagy-related key regulator [K17889]
  ATG16L1 (126002073): autophagy-related protein 16-1 isoform X1 [K17890]
  ATG2B (126003629): autophagy-related protein 2 homolog B [K17906]
  ATG2A (126018878): autophagy-related protein 2 homolog A [K17906]
  ATG9A (126000862): autophagy-related protein 9A [K17907]
  ATG9B (126008571): autophagy-related protein 9B [K17907]
  126004417: LOW QUALITY PROTEIN: WD repeat domain phosphoinositide-interacting protein 2-like [K17908]
  WIPI1 (126017843): WD repeat domain phosphoinositide-interacting protein 1 [K17908]
  WIPI2 (126030434): WD repeat domain phosphoinositide-interacting protein 2 isoform X1 [K17908]
  AMBRA1 (126017587): activating molecule in BECN1-regulated autophagy protein 1 isoform X1 [K17985]
  NBR1 (126016539): next to BRCA1 gene 1 protein isoform X1 [K17987]
  PRKCQ (126013283): protein kinase C theta type [K18052; EC 2.7.11.13]
  MTMR4 (126005968): myotubularin-related protein 4 isoform X1 [K18082; EC 3.1.3.48, 3.1.3.64, 3.1.3.95]
  MTMR3 (126030552): myotubularin-related protein 3 isoform X1 [K18082; EC 3.1.3.48, 3.1.3.64, 3.1.3.95]
  MTMR14 (125998046): myotubularin-related protein 14 isoform X1 [K18086; EC 3.1.3.64, 3.1.3.95]
  RUBCN (126026176): run domain Beclin-1-interacting and cysteine-rich domain-containing protein [K19330]
  ATG101 (126022633): autophagy-related protein 101 [K19730]
  OPTN (126013876): optineurin [K19946]
  VPS11 (126015590): vacuolar protein sorting-associated protein 11 homolog [K20179]
  VPS16 (126017285): vacuolar protein sorting-associated protein 16 homolog isoform X1 [K20180]
  VPS18 (126020001): vacuolar protein sorting-associated protein 18 homolog isoform X1 [K20181]
  VPS33A (126000538): vacuolar protein sorting-associated protein 33A [K20182]
  VPS39 (126020061): vam6\/Vps39-like protein [K20183]
  VPS41 (126020290): vacuolar protein sorting-associated protein 41 homolog [K20184]
  DEPTOR (126009093): DEP domain-containing mTOR-interacting protein [K20402]
  ATG16L2 (126018148): protein Atg16l2 [K20868]
  125998761: LOW QUALITY PROTEIN: transcription factor SPT20 homolog [K21245]
  125998762: transcription factor SPT20 homolog [K21245]
  125998797: transcription factor SPT20 homolog [K21245]
  SUPT20H (126016205): transcription factor SPT20 homolog [K21245]
  NRBF2 (126033635): nuclear receptor-binding factor 2 [K21246]
  TP53INP2 (126017442): tumor protein p53-inducible nuclear protein 2 [K21247]
  VMP1 (126006689): vacuole membrane protein 1 [K21248]
  UVRAG (126018144): UV radiation resistance-associated gene protein [K21249]
  TAX1BP1 (126020536): tax1-binding protein 1 [K21347]
  CALCOCO2 (126020337): LOW QUALITY PROTEIN: calcium-binding and coiled-coil domain-containing protein 2 [K21348]
  ULK1 (126001085): serine/threonine-protein kinase ULK1 [K21357; EC 2.7.11.1]
  WDFY3 (126032586): WD repeat and FYVE domain-containing protein 3 [K22262]
  WDR45 (125999225): WD repeat domain phosphoinositide-interacting protein 4 isoform X1 [K22991]
  WDR45B (126013563): WD repeat domain phosphoinositide-interacting protein 3 [K22991]
  PLEKHM1 (126016487): pleckstrin homology domain-containing family M member 1 [K23282]
  C9orf72 (126005521): guanine nucleotide exchange factor C9orf72 homolog [K23609]
  WDR41 (125997911): LOW QUALITY PROTEIN: WD repeat-containing protein 41 [K23610]
  SMCR8 (126013668): guanine nucleotide exchange protein SMCR8 [K23611]
  EPG5 (126020872): ectopic P granules protein 5 homolog [K23883]
  GORASP1 (125998142): Golgi reassembly-stacking protein [K26797]
  GORASP2 (126009084): Golgi reassembly-stacking protein [K26797]
